Organism: Heterostelium album PN500. Proteins placed by automatic annotation (unreviewed entries).

Other members. Genes: guaA (PPL_10895, D3BSA3)

Pathway: GMP biosynthesis (purine metabolism) in Heterostelium album PN500.
